molybdenum cofactor biosynthesis

Organism: Kalanchoe laxiflora
Source: KlaxifloraCyc enzyme list, placed on PMN pathways by enzyme name (computationally predicted pathway/genome database)

Identifier: PWY-6823
Pathway class: Molybdenum-Containing Cofactor Biosynthesis
Linked pathways: molybdopterin -> molybdenum cofactor biosynthesis
Evidence in the reference record: experimental

Summary (from the reference record of this pathway):
General Background The transition element molybdenum (Mo) has been long known as an essential micronutrient across the kingdoms of plants, animals, fungi and bacteria. However, molybdate itself is catalytically inactive and, with the exception of bacterial nitrogenase, needs to be activated through complexation by a special cofactor. There are several molybdenum cofactors, including molybdopterin (MPT), guanylyl molybdenum cofactor (MGD), cytidylyl molybdenum cofactor, or others [PMID 1587808]. The chemical nature and biosynthesis of molybdenum cofactors have been investigated in detail in bacteria [PMID 7836363, 8514783, 8514782, 1587808, 14761975] and plants [PMID 16669776, 16784786, 12147719, 16234918, 9421926]. All of the different cofactors are synthesized from molybdopterin (MPT). The variability of the molybdenum cofactors found in bacteria is achieved by the attachment of GMP, AMP, IMP, or CMP to the phosphate group of MPT. The MPT structure is conserved in all organisms and it has been demonstrated that its biosynthesis is preserved in bacteria and plants alike. It is produced from GTP via cyclic pyranopterin monophosphate (precursor Z) in two steps catalyzed by cyclic pyranopterin monophosphate synthase and molybdopterin synthase [PMID 7890743]. The small subunits of MPT synthases from different organisms (such as the bacterial MoaD protein) contain a double glycine motif at the C terminus. The free carboxylate group of the terminal glycine is activated by an accessory protein (MoeB in bacteria, MOCS3 in humans and Cnx5 in plants) to a carboxy-adenylate form, which is then sulfurylated by a sulfurase, resulting in a thiocarboxylate. Each small subunit in the complex donates the sulfur atom of the thiocarboxylate to cyclic pyranopterin monophosphate, resulting in formation of molybdopterin [PMID 11459846]. The insertion of Mo into molybdopterin, forming the biologically active prosthetic group, is catalyzed in eukaryotes by a multifunctional two-domain protein. The protein first activates molybdopterin to adenylyl-molybdopterin [PMID 15504727, 9341109, 11554796, 12590921, 10823911] and then inserts molybdate into the cofactor in a step that involves AMP cleavage [PMID 16636046, 15504727]. In a somewhat analogous manner, in Escherichia coli the MoeA protein mediates ligation of Mo to molybdopterin while the MogA protein enhances this process in an ATP-dependent manner [PMID 17198377]. The insertion of Mo coincides with the release of copper bound to the molybdopterin dithiolate sulfur [PMID 15306815] which seems to play a more stabilizing role of MPT-AMP than being actively involved in Mo insertion [PMID 16636046]. About This Pathway A difference between the prokaryotic and eukaryotic pathways occurs early in the pathway. In the bacterial pathway, the cysteine desulfurase (IscS) transfers a sulfur atom from L-cysteine directly to the small subunit of the MPT synthase, MoaD. In the eukaryotic pathway the sulfur from L-cysteine is first transferred to a cysteine desulfurylase (NFS1) [PMID 18650437], which transfers it to the sulfurylase domain of MOCS3. The latter transfers the sulfur to the small subunit of the molybdopterin synthase. Other differences between the two pathways are at the enzyme level. Some of the eukaryotic enzymes are fusion proteins with two functional domains, each catalyzing a different step in the pathway, while the bacterial proteins are single domain enzymes and catalyze only a single step.

Reaction steps:
1. S-adenosyl-L-methionine + GTP + a reduced two electron carrier => (8S)-3',8-cyclo-7,8-dihydroguanosine 5'-triphosphate + L-methionine + 5'-deoxyadenosine + an oxidized electron carrier + H+ (EC 4.1.99.22; RXN-8340)
   enzyme: GTP 3',8'-cyclase, encoded by Kalax.0107s0077, Kalax.0188s0052, Kalax.0265s0047, Kalax.0042s0124
2. (8S)-3',8-cyclo-7,8-dihydroguanosine 5'-triphosphate => cyclic pyranopterin phosphate + diphosphate (EC 4.6.1.17; RXN-17809)
   enzyme: cyclic pyranopterin monophosphate synthase, encoded by Kalax.0265s0047, Kalax.0042s0124
3. cyclic pyranopterin phosphate + 2 thiocarboxylated [small subunit of molybdopterin synthase] + H2O => molybdopterin + 2 small subunit of molybdopterin synthase + 3 H+ (EC 2.8.1.12; RXN-8342)
   enzyme: molybdopterin synthase, encoded by Kalax.0064s0015, Kalax.0064s0016, Kalax.0398s0017, Kalax.0019s0050, Kalax.0193s0023
   follows step 5
4. a small subunit of molybdopterin synthase + ATP + H+ => a carboxy-adenylated [small subunit of molybdopterin synthase] + diphosphate (EC 2.7.7.80; RXN-11361)
   enzyme: molybdopterin-synthase adenylyltransferase, encoded by Kalax.0289s0020, Kalax.0092s0009, Kalax.0452s0025, Kalax.0164s0040
5. a carboxy-adenylated [small subunit of molybdopterin synthase] + a [molybdopterin synthase sulfurtransferase]-S-sulfanyl-L-cysteine + a reduced two electron carrier => a thiocarboxylated [small subunit of molybdopterin synthase] + a [molybdopterin synthase sulfurtransferase]-L-cysteine + AMP + an oxidized electron carrier + H+ (EC 2.8.1.11; RXN-12473)
   enzyme: molybdopterin synthase sulfurtransferase, encoded by Kalax.0289s0020, Kalax.0092s0009, Kalax.0452s0025, Kalax.0164s0040
6. H+ + molybdopterin + ATP => adenylyl-molybdopterin + diphosphate (EC 2.7.7.75; RXN-8344)
   enzyme: molybdopterin adenylyltransferase, encoded by Kalax.0437s0047, Kalax.1399s0001
   follows step 3
7. adenylyl-molybdopterin + molybdate + H+ => MoO2-molybdopterin cofactor + AMP + H2O (EC 2.10.1.1; RXN-8348)
   enzyme: molybdopterin molybdotransferase, encoded by Kalax.0437s0047, Kalax.1399s0001
8. L-cysteine + an [L-cysteine desulfurase]-L-cysteine <=> L-alanine + an [L-cysteine desulfurase]-S-sulfanyl-L-cysteine (EC 2.8.1.7; RXN0-308)
   enzyme: L-cysteine:[protein cysteine] sulfurtransferase, encoded by Kalax.0129s0056, Kalax.0129s0057, Kalax.0731s0011, Kalax.0440s0025, Kalax.0502s0030, Kalax.0636s0026, Kalax.0262s0055, Kalax.0181s0003, Kalax.0181s0032, Kalax.0374s0017, Kalax.0374s0018

Genes (26): Kalax.0107s0077, Kalax.0188s0052, Kalax.0265s0047, Kalax.0042s0124, Kalax.0064s0015, Kalax.0064s0016, Kalax.0398s0017, Kalax.0019s0050, Kalax.0193s0023, Kalax.0289s0020, Kalax.0092s0009, Kalax.0452s0025, Kalax.0164s0040, Kalax.0437s0047, Kalax.1399s0001, Kalax.0129s0056, Kalax.0129s0057, Kalax.0731s0011, Kalax.0440s0025, Kalax.0502s0030, Kalax.0636s0026, Kalax.0262s0055, Kalax.0181s0003, Kalax.0181s0032, Kalax.0374s0017, Kalax.0374s0018
